Pathway: Naphthalene degradation - Sphingomonas cannabina
KEGG pathway scab00626
Organism: Sphingomonas cannabina (Prokaryotes > Bacteria > Alphaproteobacteria > Sphingomonas)
The steps and any description are KEGG's general ones. This genome's genes are matched to them by orthology.
Class: Metabolism > Xenobiotics biodegradation and metabolism

Reactions:
- 1-Hydroxymethylnaphthalene => 1-Naphthaldehyde. 1-Hydroxymethylnaphthalene + NAD+ <=> 1-Naphthaldehyde + NADH + H+ (R06917, EC 1.1.1.1). Catalysed by S-(hydroxymethyl)glutathione dehydrogenase / alcohol dehydrogenase: LZK98_03850, LZK98_12735; alcohol dehydrogenase, propanol-preferring: LZK98_05120.
- (2-Naphthyl)methanol => 2-Naphthaldehyde. (2-Naphthyl)methanol + NAD+ <=> 2-Naphthaldehyde + NADH + H+ (R06927, EC 1.1.1.1). Catalysed by S-(hydroxymethyl)glutathione dehydrogenase / alcohol dehydrogenase: LZK98_03850, LZK98_12735; alcohol dehydrogenase, propanol-preferring: LZK98_05120.
